EMBL GEMs cyanobacterium PCC 7702: Glycine and Serine Metabolism
Organism: cyanobacterium PCC 7702
7 reactions and 6 genes.
The model file names no subsystems; reactions are grouped by the subsystem or pathway that their identifiers have in BiGG, VMH, KEGG or MetaCyc, so a group may be only a fragment of its pathway.

1. D-serine dehydrogenase (DSERDHr)
   NADP+ + D-Serine ⇌ 2-Aminomalonate semialdehyde + H+ + NADPH  (cytosol)
   Genes: WP_017322674.1

2. L-serine dehydrogenase (LSERDHr), EC 1.1.1.276
   NADP+ + L-Serine ⇌ 2-Aminomalonate semialdehyde + H+ + NADPH  (cytosol)
   Genes: WP_017322674.1 or WP_017322948.1

3. Phosphoglycerate dehydrogenase (PGCD), EC 1.1.1.95
   3-Phospho-D-glycerate + NAD+ → 3-Phosphohydroxypyruvate + H+ + NADH  (cytosol)
   Genes: WP_017322891.1

4. Phosphoserine transaminase (PSERT), EC 2.6.1.52
   3-Phosphohydroxypyruvate + L-Glutamate → 2-Oxoglutarate + O-Phospho-L-serine  (cytosol)
   Genes: WP_017320140.1

5. Phosphoserine phosphatase (L-serine) (PSP_L), EC 3.1.3.3
   H2O + O-Phospho-L-serine → Phosphate + L-Serine  (cytosol)

6. Glycine hydroxymethyltransferase, reversible (GHMT2r), EC 2.1.2.1
   L-Serine + 5,6,7,8-Tetrahydrofolate ⇌ Glycine + H2O + 5,10-Methylenetetrahydrofolate  (cytosol)
   Genes: WP_017319655.1

7. L-serine deaminase (SERD_L), EC 4.3.1.19
   L-Serine → Ammonium + Pyruvate  (cytosol)
   Genes: WP_026101469.1

Genes: WP_017322674.1, WP_017319655.1, WP_017322948.1, WP_017322891.1, WP_017320140.1, WP_026101469.1